Plant polysaccharide degradation in Anaerococcus prevotii ACS 065 V Col13
Subsystem of AGORA2 Anaerococcus prevotii ACS 065 V Col13, a genome-scale metabolic model of Anaerococcus prevotii ACS 065 V Col13, version 2.01. It holds 5 reactions and 3 genes.

- Apigenin 7-O-beta-D-glucoside + UDP-apiose <=> Apigenin 7-O-[beta-D-apiosyl-(1->2)-beta-D-glucoside] + H+ + UDP in the cytosol. UDP-apiose:apigenin 7-O-beta-D-glucoside 2-O-beta-D-apiofuranosyltransferase, encoded by HMPREF9290_RS01840.
- H2O + Raffinose => D-Fructose + Melibiose in the cytosol. raffinose hydrolyzing enzyme (EC 3.2.1.26), encoded by HMPREF9290_RS02725. MetaNetX MNXR84097.
- H2O + Melibiose => D-Galactose + D-glucose in the cytosol. a-galactosidase (melibiose) (EC 3.2.1.22), no gene assigned. MetaNetX MNXR93706.
- H2O + Sucrose => D-Fructose + D-glucose in the cytosol. sucrose hydrolyzing enzyme (EC 3.2.1.26), no gene assigned. MetaNetX MNXR93687.
- Benzaldehyde cyanohydrin + Vicianose <=> H2O + (R)-Vicianin in the cytosol. Vicianin hydrolase, encoded by HMPREF9290_RS04775.